Organism: Trochodendron aralioides
Source: MapMan bin assignment (PLAZA 5.0)

Xylosyltransferase (3):
TAR383G0692, TAR626G1808, TAR627G0915

MapMan bin: Cell wall organisation > pectin > xylogalacturonan > biosynthesis
Identifier: 21.3.4.1
Parent bin: Cell wall organisation > pectin > xylogalacturonan
Child terms with annotated genes: Cell wall organisation > pectin > xylogalacturonan > biosynthesis > xylogalacturonan xylosyltransferase (3)
